MapMan bin: Phytohormone action > signalling peptides > CRP (cysteine-rich-peptide) category > STIG1-peptide activity
Species: Lupinus albus
Database: MapMan bin assignment (PLAZA 5.0)
Identifier: 11.10.2.2
Parent bin: Phytohormone action > signalling peptides > CRP (cysteine-rich-peptide) category
Child terms with annotated genes: Phytohormone action > signalling peptides > CRP (cysteine-rich-peptide) category > STIG1-peptide activity > STIG1/GRI-precursor polypeptide (7)

Phytohormone action > signalling peptides > CRP (cysteine-rich-peptide) category > STIG1-peptide activity > STIG1/GRI-precursor polypeptide (7):
- Lalb_Chr03g0042631
- Lalb_Chr04g0248291
- Lalb_Chr12g0196041
- Lalb_Chr13g0304291
- Lalb_Chr15g0081481
- Lalb_Chr17g0348611
- Lalb_Chr20g0115381
